Pentose and glucuronate interconversions - Halobacterium sp. DL1
KEGG pathway hdl00040
Organism: Halobacterium sp. DL1 (Prokaryotes > Archaea > Methanobacteriota > Halobacterium)
The steps and any description are KEGG's general ones. This genome's genes are matched to them by orthology.
Class: Metabolism > Carbohydrate metabolism

## Reactions
* UDP-glucose <=> UDP-glucuronate. UDP-glucose + H2O + 2 NAD+ <=> UDP-glucuronate + 2 NADH + 2 H+ (R00286, EC 1.1.1.22). Catalysed by UDPglucose 6-dehydrogenase: HALDL1_11090.
* D-Xylose => D-Xylonolactone. D-Xylose + NAD+ <=> D-Xylonolactone + NADH + H+ (R01429, EC 1.1.1.121, 1.1.1.175). Catalysed by D-xylose 1-dehydrogenase (NADP+, D-xylono-1,5-lactone-forming): HALDL1_11940.
* 2,5-Dioxopentanoate => 2-Oxoglutarate. 2,5-Dioxopentanoate + NADP+ + H2O <=> 2-Oxoglutarate + NADPH + H+ (R00264, EC 1.2.1.26). Catalysed by 2,5-dioxopentanoate dehydrogenase: HALDL1_04870.
* D-Xylose => D-Xylonolactone. D-Xylose + NADP+ <=> D-Xylonolactone + NADPH + H+ (R01430, EC 1.1.1.179). Catalysed by D-xylose 1-dehydrogenase (NADP+, D-xylono-1,5-lactone-forming): HALDL1_11940.

## Compounds on the reference map, across all species
Pyruvate; 2-Oxoglutarate; UDP-glucose; D-Glucose 1-phosphate; Glycerone phosphate; Glycerol; UDP-glucuronate; D-Xylose; D-Glucuronate; D-Ribulose 5-phosphate; 2-Dehydro-3-deoxy-D-gluconate; D-Arabinose; D-Xylulose 5-phosphate; L-Arabinose; Glycolaldehyde; D-Ribulose; D-Xylulose; L-Xylulose; D-Galacturonate; Xylitol; 2,5-Dioxopentanoate; Pectate; Ribitol; D-Lyxose; D-Xylonate; L-Ribulose; D-Mannonate; L-Arabitol; D-Tagaturonate; 3-Dehydro-L-gulonate; Pectin; CDP-ribitol; L-Gulonate; D-Altronate; D-Fructuronate; D-Ribitol 5-phosphate; L-Ribulose 5-phosphate; L-Lyxose; D-Arabitol; D-Xylonolactone; Digalacturonate; L-Glyceraldehyde; D-Xylono-1,4-lactone; beta-D-Glucuronoside; L-Xylulose 5-phosphate; 2-Dehydro-3-deoxy-D-xylonate; 5-Dehydro-4-deoxy-D-glucuronate; (4S)-4,6-Dihydroxy-2,5-dioxohexanoate; (4R,5S)-4,5,6-Trihydroxy-2,3-dioxohexanoate; D-Glucuronate 1-phosphate; L-Xylonate; L-Lyxonate; 4-(4-Deoxy-alpha-D-gluc-4-enuronosyl)-D-galacturonate; L-Xylulose 1-phosphate; 3-Dehydro-L-gulonate 6-phosphate; L-Galactonate; 2-Dehydro-3-deoxy-L-galactonate; D-Ribulose 1-phosphate; 4-Deoxy-L-threo-hex-4-enopyranuronate

## Related pathways
* Glycolysis / Gluconeogenesis; Citrate cycle (TCA cycle); Pentose phosphate pathway; Galactose metabolism; Ascorbate and aldarate metabolism; Amino sugar and nucleotide sugar metabolism; Glycerolipid metabolism; Inositol phosphate metabolism; Riboflavin metabolism
